# Integrin signaling - Sinocyclocheilus rhinocerous
KEGG pathway srx04518
Organism: Sinocyclocheilus rhinocerous (Eukaryotes > Animals > Fishes > Cypriniformes)
Projected from a reference pathway through KEGG orthologs, so not all of it need apply to this organism.

Interactions and regulation (reference wiring, genes placed by orthology)
- Key: -> activation, -| inhibition, => induced expression, =| repressed expression, --- binding, -+- dissociation, ..> indirect effect, -/- lost interaction, ... state change.
- lamb4 group (lamb4, lama2, lama4, lamb1a, lamb1b, lamb2, lamb2l, lamb3, lamc1, 107718641 [LAMC3], 107757520 [LAMC3], 107740527 [LAMA1_2], 107743991 [LAMA1_2], 107747483 [LAMA1_2], 107705144 [LAMA3_5], 107705651 [LAMA3_5], 107708592 [LAMA3_5], 107727012 [LAMA3_5], 107739090 [LAMB1], 107737594 [LAMB2], 107737682 [LAMB2], 107726890 [LAMC1], 107722066 [LAMC2], 107726891 [LAMC2]) -> the complex of itgb1a group (itgb1a, itgb1b, 107713907 [ITGB1], 107721734 [ITGB1]) + itga3b/107708875 [ITGA3]/107709989 [ITGA3]
- vcam1/107715100 [VCAM1]/107754051 [VCAM1] -> the complex of itga9/107754575 [ITGA9] + itgb1a group
- 107716781 [FN1]/107721590 [FN1] -> the complex of itgb1a group + itga5/107723722 [ITGA5]
- 107716781 [FN1]/107721590 [FN1] -> the complex of itgav/107752904 [ITGAV] + itgb1a group
- col1a1b group (col1a1b, col2a1b, col4a5, col4a2, col4a3, col9a2, 107717204 [COL1A], 107720033 [COL1A], 107722140 [COL1A], 107731699 [COL1A], 107740634 [COL1A], 107715436 [COL2A], 107731244 [COL2A], 107707901 [COL4A], 107711551 [COL4A], 107715897 [COL4A], 107715912 [COL4A], 107721605 [COL4A], 107730819 [COL4A], 107750310 [COL4A], 107705786 [COL6A], 107715812 [COL6A], 107715814 [COL6A], 107718214 [COL6A], 107718216 [COL6A], 107723650 [COL6A], 107725234 [COL6A], 107734282 [COL6A], 107734283 [COL6A], 107755689 [COL6A], 107712764 [COL9A], 107713563 [COL9A], 107718896 [COL9A], 107719903 [COL9A], 107727315 [COL9A], 107736861 [COL9A], 107747272 [COL9A], 107753862 [COL9A]) -> the complex of itgb1a group + itga1
- lamb4 group -> the complex of itgb1a group + itga1
- col1a1b group -> the complex of 107713336 [ITGA2] group (107713336 [ITGA2], 107713338 [ITGA2], 107744091 [ITGA2], 107744146 [ITGA2]) + itgb1a group
- lamb4 group -> the complex of 107713336 [ITGA2] group + itgb1a group
- 107706882 [CHAD]/107727306 [CHAD] -> the complex of 107713336 [ITGA2] group + itgb1a group
- reln/107728186 [RELN] -> the complex of itgb1a group + itga3b/107708875 [ITGA3]/107709989 [ITGA3]
- thbs3a group (thbs3a, thbs3b, thbs4a, thbs1a, 107705413 [THBS2S], 107705968 [THBS2S], 107707836 [THBS2S], 107714313 [THBS2S], 107720209 [THBS2S], 107731553 [THBS2S], 107733073 [THBS2S], 107737158 [THBS2S], 107739867 [THBS2S], 107747026 [THBS2S], 107755534 [THBS2S], 107719693 [THBS1], 107721311 [THBS1], 107756566 [THBS1]) -> the complex of itgb1a group + itga3b/107708875 [ITGA3]/107709989 [ITGA3]
- lamb4 group -> the complex of itgb1a group + itga6l group (itga6l, itga6a, 107708686 [ITGA6], 107738477 [ITGA6], 107742949 [ITGA6])
- tnxbb group (tnxbb, 107709842 [TN], 107715542 [TN], 107715756 [TN], 107722042 [TN], 107722078 [TN], 107725145 [TN], 107726886 [TN], 107726927 [TN], 107757727 [TN]) -> the complex of itga9/107754575 [ITGA9] + itgb1a group
- vcam1/107715100 [VCAM1]/107754051 [VCAM1] -> the complex of itgb1a group + itga4/107717001 [ITGA4]
- 107716503 [CDH1]/107730137 [CDH1]/107736454 [CDH1] -> the complex of 107716387 [ITGAE]/107727934 [ITGAE] + 107711053 [ITGB7]/107740576 [ITGB7]
- c3a.6/107749247 [C3]/107749251 [C3] -> the complex of 107708962 [ITGAM]/107708963 [ITGAM] + 107739438 [ITGB2]/107755371 [ITGB2]
- fga group (fga, fgb, fgg, 107758872 [FGA], 107757622 [FGG]) -> the complex of 107708962 [ITGAM]/107708963 [ITGAM] + 107739438 [ITGB2]/107755371 [ITGB2]
- 107716781 [FN1]/107721590 [FN1] -> the complex of itga8/107717802 [ITGA8] + itgb1a group
- vtnb -> the complex of itga8/107717802 [ITGA8] + itgb1a group
- tnxbb group -> the complex of itga8/107717802 [ITGA8] + itgb1a group
- fbn1/107740798 [FBN1] -> the complex of itgb1a group + itga5/107723722 [ITGA5]
- thbs3a group -> the complex of itgb1a group + itga5/107723722 [ITGA5]
- vtnb -> the complex of itgav/107752904 [ITGAV] + itgb1a group
- vtnb -> the complex of itgav/107752904 [ITGAV] + itgb3a/107706862 [ITGB3]/107727289 [ITGB3]
- 107716781 [FN1]/107721590 [FN1] -> the complex of itgav/107752904 [ITGAV] + itgb3a/107706862 [ITGB3]/107727289 [ITGB3]
- vwf -> the complex of itgav/107752904 [ITGAV] + itgb3a/107706862 [ITGB3]/107727289 [ITGB3]
- col1a1b group -> the complex of 107707172 [ITGA10]/107743189 [ITGA10] + itgb1a group
- col1a1b group -> the complex of 107738627 [ITGA11] group (107738627 [ITGA11], 107740496 [ITGA11], 107745098 [ITGA11], 107755089 [ITGA11]) + itgb1a group
- lamb4 group -> the complex of itgb1a group + itga7/107713863 [ITGA7]
- lamb4 group -> the complex of itga6l group + itgb4/107725294 [ITGB4]
- 107716781 [FN1]/107721590 [FN1] -> the complex of itga4/107717001 [ITGA4] + 107711053 [ITGB7]/107740576 [ITGB7]
- 107716781 [FN1]/107721590 [FN1] -> the complex of itgb1a group + itga4/107717001 [ITGA4]
- thbs3a group -> the complex of itgb1a group + itga4/107717001 [ITGA4]
- vcam1/107715100 [VCAM1]/107754051 [VCAM1] -> the complex of itga4/107717001 [ITGA4] + 107711053 [ITGB7]/107740576 [ITGB7]
- c3a.6/107749247 [C3]/107749251 [C3] -> 107739438 [ITGB2]/107755371 [ITGB2]
- fga group -> 107739438 [ITGB2]/107755371 [ITGB2]
- vcam1/107715100 [VCAM1]/107754051 [VCAM1] -> 107739438 [ITGB2]/107755371 [ITGB2]
- fga group -> 107739438 [ITGB2]/107755371 [ITGB2]
- the complex of 107729354 [NPNT]/107750194 [NPNT]/107757009 [NPNT] + frem1a group (frem1a, 107715059 [FREM1_2], 107718779 [FREM1_2], 107720635 [FREM1_2], 107728586 [FREM1_2], 107730863 [FREM1_2], 107752721 [FREM1_2]) + 107746850 [FRAS1]/107752371 [FRAS1] -> the complex of itga8/107717802 [ITGA8] + itgb1a group
- 107716781 [FN1]/107721590 [FN1] -> the complex of itga2b + itgb3a/107706862 [ITGB3]/107727289 [ITGB3]
- vwf -> the complex of itga2b + itgb3a/107706862 [ITGB3]/107727289 [ITGB3]
- thbs3a group -> the complex of itga2b + itgb3a/107706862 [ITGB3]/107727289 [ITGB3]
- fga group -> the complex of itga2b + itgb3a/107706862 [ITGB3]/107727289 [ITGB3]
- thbs3a group -> the complex of itgav/107752904 [ITGAV] + itgb3a/107706862 [ITGB3]/107727289 [ITGB3]
- vtnb -> the complex of itgav/107752904 [ITGAV] + itgb5/107725247 [ITGB5]
- fga group -> the complex of itgav/107752904 [ITGAV] + itgb3a/107706862 [ITGB3]/107727289 [ITGB3]
- tgfb1b group (tgfb1b, 107744019 [TGFB1], 107745447 [TGFB1], 107754964 [TGFB1]) -> the complex of itgav/107752904 [ITGAV] + itgb5/107725247 [ITGB5]
- 107716781 [FN1]/107721590 [FN1] -> 107739438 [ITGB2]/107755371 [ITGB2]
- vtnb -> the complex of itga2b + itgb3a/107706862 [ITGB3]/107727289 [ITGB3]
- 107716781 [FN1]/107721590 [FN1] -> the complex of 107718899 [ITGB6]/107747010 [ITGB6] + itgav/107752904 [ITGAV]
- tnxbb group -> the complex of 107718899 [ITGB6]/107747010 [ITGB6] + itgav/107752904 [ITGAV]
- 107716781 [FN1]/107721590 [FN1] -> the complex of itgb8/107709728 [ITGB8] + itgav/107752904 [ITGAV]
- tgfb1b group -> the complex of 107718899 [ITGB6]/107747010 [ITGB6] + itgav/107752904 [ITGAV]
- tgfb1b group -> the complex of itgb8/107709728 [ITGB8] + itgav/107752904 [ITGAV]
- col2a1b group (col1a1b, col2a1b, col4a5, col4a2, col4a3, col9a2, thbs3a, thbs3b, thbs4a, frem1a, fbn1, fga, fgb, fgg, lamb4, lama2, tnxbb, lama4, lamb1a, lamb1b, lamb2, lamb2l, lamb3, lamc1, reln, tgfb1b, thbs1a, c3a.6, vcam1, vtnb, vwf, 107718641 [LAMC3], 107757520 [LAMC3], 107706882 [CHAD], 107727306 [CHAD], 107717204 [COL1A], 107720033 [COL1A], 107722140 [COL1A], 107731699 [COL1A], 107740634 [COL1A], 107715436 [COL2A], 107731244 [COL2A], 107707901 [COL4A], 107711551 [COL4A], 107715897 [COL4A], 107715912 [COL4A], 107721605 [COL4A], 107730819 [COL4A], 107750310 [COL4A], 107705786 [COL6A], 107715812 [COL6A], 107715814 [COL6A], 107718214 [COL6A], 107718216 [COL6A], 107723650 [COL6A], 107725234 [COL6A], 107734282 [COL6A], 107734283 [COL6A], 107755689 [COL6A], 107712764 [COL9A], 107713563 [COL9A], 107718896 [COL9A], 107719903 [COL9A], 107727315 [COL9A], 107736861 [COL9A], 107747272 [COL9A], 107753862 [COL9A], 107705413 [THBS2S], 107705968 [THBS2S], 107707836 [THBS2S], 107714313 [THBS2S], 107720209 [THBS2S], 107731553 [THBS2S], 107733073 [THBS2S], 107737158 [THBS2S], 107739867 [THBS2S], 107747026 [THBS2S], 107755534 [THBS2S], 107715059 [FREM1_2], 107718779 [FREM1_2], 107720635 [FREM1_2], 107728586 [FREM1_2], 107730863 [FREM1_2], 107752721 [FREM1_2], 107740798 [FBN1], 107758872 [FGA], 107757622 [FGG], 107716781 [FN1], 107721590 [FN1], 107729354 [NPNT], 107750194 [NPNT], 107757009 [NPNT], 107740527 [LAMA1_2], 107743991 [LAMA1_2], 107747483 [LAMA1_2], 107709842 [TN], 107715542 [TN], 107715756 [TN], 107722042 [TN], 107722078 [TN], 107725145 [TN], 107726886 [TN], 107726927 [TN], 107757727 [TN], 107705144 [LAMA3_5], 107705651 [LAMA3_5], 107708592 [LAMA3_5], 107727012 [LAMA3_5], 107739090 [LAMB1], 107737594 [LAMB2], 107737682 [LAMB2], 107726890 [LAMC1], 107722066 [LAMC2], 107726891 [LAMC2], 107728186 [RELN], 107744019 [TGFB1], 107745447 [TGFB1], 107754964 [TGFB1], 107719693 [THBS1], 107721311 [THBS1], 107756566 [THBS1], 107749247 [C3], 107749251 [C3], 107715100 [VCAM1], 107754051 [VCAM1], 107746850 [FRAS1], 107752371 [FRAS1], 107716503 [CDH1], 107730137 [CDH1], 107736454 [CDH1]) -> the complex of itgb1b group (itgb1a, itgb1b, itgb3a, itgb4, itgb5, itgb8, 107713907 [ITGB1], 107721734 [ITGB1], 107739438 [ITGB2], 107755371 [ITGB2], 107706862 [ITGB3], 107727289 [ITGB3], 107725294 [ITGB4], 107725247 [ITGB5], 107718899 [ITGB6], 107747010 [ITGB6], 107711053 [ITGB7], 107740576 [ITGB7], 107709728 [ITGB8]) + itga6a group (itga6l, itga6a, itga1, itga2b, itga3b, itga4, itga5, itga7, itga9, itgav, itga8, 107738627 [ITGA11], 107740496 [ITGA11], 107745098 [ITGA11], 107755089 [ITGA11], 107708686 [ITGA6], 107738477 [ITGA6], 107742949 [ITGA6], 107713336 [ITGA2], 107713338 [ITGA2], 107744091 [ITGA2], 107744146 [ITGA2], 107708875 [ITGA3], 107709989 [ITGA3], 107717001 [ITGA4], 107723722 [ITGA5], 107713863 [ITGA7], 107754575 [ITGA9], 107716387 [ITGAE], 107727934 [ITGAE], 107755319 [ITGAL], 107708962 [ITGAM], 107708963 [ITGAM], 107752904 [ITGAV], 107707172 [ITGA10], 107743189 [ITGA10], 107717802 [ITGA8])
- the complex of itgb1b group + itga6a group -> flnba group (flnba, flnbb, flnb, 107712729 [FLNA], 107737611 [FLNA]); tln2a group (tln2a, 107712503 [TLN], 107715875 [TLN], 107737170 [TLN], 107739102 [TLN]); vcla group (vcla, 107718685 [VCL], 107743588 [VCL], 107748304 [VCL]); pxna group (pxna, pxnb, 107724377 [PXN], 107748058 [PXN], 107753001 [PXN]); actn1 group (actn1, actn4, 107731818 [ACTN1_4], 107739883 [ACTN1_4]); fermt2 group (fermt2, fermt1, 107723263 [FERMT2], 107742721 [FERMT1], 107730539 [FERMT3], 107741613 [FERMT3], 107755658 [FERMT3], 107756484 [FERMT3]); the complex of parvg group (parvg, 107707483 [PARV], 107727093 [PARV], 107730072 [PARV], 107744231 [PARV], 107754387 [PARV]) + 107709151 [LIMS1_2]/107715819 [LIMS1_2]/107718219 [LIMS1_2] + 107718724 [ILK]/107720653 [ILK]; 107741772 [PTK2]; 107738191 [SRC]/107754892 [SRC]
- pxna group -> actb1/107722944 [ACTB_G1]/107725374 [ACTB_G1]
- vcla group -> actb1/107722944 [ACTB_G1]/107725374 [ACTB_G1]
- tln2a group -> actb1/107722944 [ACTB_G1]/107725374 [ACTB_G1]
- flnba group -> actb1/107722944 [ACTB_G1]/107725374 [ACTB_G1]
- the complex of parvg group + 107709151 [LIMS1_2]/107715819 [LIMS1_2]/107718219 [LIMS1_2] + 107718724 [ILK]/107720653 [ILK] -> actb1/107722944 [ACTB_G1]/107725374 [ACTB_G1]; arhgef6
- arhgef6 -> rac2 group (rac2, rac3b, rac3a, 107729213 [RAC1], 107736604 [RAC1], 107745654 [RAC1], 107752410 [RAC1], 107733870 [RAC2], 107720282 [RAC3], 107721474 [RAC3]); cdc42l2 group (cdc42l2, cdc42l, cdc42, 107724785 [CDC42], 107751216 [CDC42])
- cdc42l2 group -> actb1/107722944 [ACTB_G1]/107725374 [ACTB_G1] (indirect effect)
- rac2 group -> actb1/107722944 [ACTB_G1]/107725374 [ACTB_G1] (indirect effect)
- actn1 group -> actb1/107722944 [ACTB_G1]/107725374 [ACTB_G1]
- 107738191 [SRC]/107754892 [SRC] -> pik3r3b group (pik3r3b, pik3r3a, pik3ca, 107709897 [PIK3R1_2_3], 107711700 [PIK3R1_2_3], 107722495 [PIK3R1_2_3], 107730332 [PIK3R1_2_3], 107731623 [PIK3R1_2_3], 107738919 [PIK3R1_2_3], 107708832 [PIK3CA_B_D], 107718809 [PIK3CA_B_D], 107719529 [PIK3CA_B_D], 107726123 [PIK3CA_B_D], 107747314 [PIK3CA_B_D])
- pik3r3b group -> akt1 group (akt1, akt2l, akt3a, 107711004 [AKT], 107714435 [AKT], 107714796 [AKT], 107715681 [AKT], 107726567 [AKT], 107729704 [AKT], 107733672 [AKT], 107746086 [AKT]) (indirect effect)
- akt1 group -> mtor/107738932 [MTOR] (phosphorylation)
- 107741772 [PTK2] -> pik3r3b group
- 107718724 [ILK]/107720653 [ILK] -| gsk3ba/107715908 [GSK3B]/107729358 [GSK3B] (phosphorylation)
- 107718724 [ILK]/107720653 [ILK] -> akt1 group (phosphorylation)
- gsk3ba/107715908 [GSK3B]/107729358 [GSK3B] -| 107706261 [CTNNB1] group (107706261 [CTNNB1], 107710337 [CTNNB1], 107748497 [CTNNB1], 107751892 [CTNNB1]) (phosphorylation)
- 107706261 [CTNNB1] group -> ccnd2a group (ccnd2a, ccnd3, 107727103 [CCND1], 107730086 [CCND1], 107707471 [CCND2], 107710106 [CCND2], 107725932 [CCND2], 107729433 [CCND2], 107732861 [CCND2]) (indirect effect)
- egf group (egf, vegfd, igf1, pdgfbb, pdgfaa, pdgfab, pdgfba, pgfa, pgfb, pdgfc, vegfaa, 107723791 [EGF], 107737103 [VEGFC_D], 107737256 [VEGFC_D], 107752233 [VEGFC_D], 107723941 [HGF], 107732993 [HGF], 107738418 [HGF], 107738831 [HGF], 107725558 [IGF1], 107755307 [IGF1], 107715705 [PDGFA], 107718638 [PDGFA], 107740670 [PDGFA], 107717652 [PDGFB], 107736246 [PDGFB], 107739261 [PGF], 107723796 [PDGFC_D], 107725770 [PDGFC_D], 107756229 [PDGFC_D], 107710132 [VEGFA], 107715260 [VEGFA], 107725277 [VEGFA], 107726022 [VEGFA]) -> igf1ra group (igf1ra, pdgfrb, 107708546 [EGFR], 107731792 [EGFR], 107732093 [EGFR], 107747514 [EGFR], 107751707 [ERBB2], 107753308 [ERBB2], 107705214 [FLT1], 107716416 [FLT1], 107744528 [FLT1], 107751995 [FLT1], 107706735 [FLT4], 107712307 [FLT4], 107706937 [IGF1R], 107708213 [IGF1R], 107741044 [IGF1R], 107718422 [KDR], 107755244 [KDR], 107716667 [MET], 107718396 [PDGFRA], 107755213 [PDGFRA], 107754478 [PDGFRB])

Genes
- 107708832: phosphatidylinositol 4,5-bisphosphate 3-kinase catalytic subunit delta isoform-like isoform X1 [K00922; EC 2.7.1.153]
- pik3ca (107718208): phosphatidylinositol 4,5-bisphosphate 3-kinase catalytic subunit alpha isoform [K00922; EC 2.7.1.153]
- 107718809: phosphatidylinositol 4,5-bisphosphate 3-kinase catalytic subunit delta isoform-like [K00922; EC 2.7.1.153]
- 107719529: phosphatidylinositol 4,5-bisphosphate 3-kinase catalytic subunit alpha isoform-like [K00922; EC 2.7.1.153]
- 107726123: phosphatidylinositol 4,5-bisphosphate 3-kinase catalytic subunit beta isoform-like [K00922; EC 2.7.1.153]
- 107747314: phosphatidylinositol 4,5-bisphosphate 3-kinase catalytic subunit beta isoform-like isoform X1 [K00922; EC 2.7.1.153]
- 107706261: catenin beta-1-like [K02105]
- 107710337: catenin beta-1-like [K02105]
- 107748497: catenin beta-1 [K02105]
- 107751892: catenin beta-1-like isoform X1 [K02105]
- 107709897: phosphatidylinositol 3-kinase regulatory subunit gamma-like [K02649]
- 107711700: phosphatidylinositol 3-kinase regulatory subunit gamma-like [K02649]
- pik3r3b (107717145): phosphatidylinositol 3-kinase regulatory subunit gamma-like [K02649]
- 107722495: phosphatidylinositol 3-kinase regulatory subunit beta-like [K02649]
- pik3r3a (107727530): phosphatidylinositol 3-kinase regulatory subunit gamma isoform X1 [K02649]
- 107730332: phosphatidylinositol 3-kinase regulatory subunit alpha-like [K02649]
- 107731623: phosphatidylinositol 3-kinase regulatory subunit gamma-like [K02649]
- 107738919: phosphatidylinositol 3-kinase regulatory subunit alpha-like isoform X1 [K02649]
- 107715908: glycogen synthase kinase-3 beta isoform X1 [K03083; EC 2.7.11.26]
- gsk3ba (107721573): glycogen synthase kinase-3 beta-like [K03083; EC 2.7.11.26]
- 107729358: glycogen synthase kinase-3 beta-like isoform X1 [K03083; EC 2.7.11.26]
- vwf (107736173): von Willebrand factor [K03900]
- fga (107714149): fibrinogen alpha chain-like [K03903]
- 107758872: fibrinogen alpha chain-like [K03903]
- fgb (107714148): fibrinogen beta chain-like [K03904]
- fgg (107714655): fibrinogen gamma chain-like [K03905]
- 107757622: fibrinogen gamma chain-like isoform X1 [K03905]
- 107749247: complement C3-like [K03990]
- 107749251: complement C3-like isoform X1 [K03990]
- c3a.6 (107749254): complement C3-like [K03990]
- 107723791: pro-epidermal growth factor-like [K04357]
- egf (107740113): pro-epidermal growth factor-like isoform X1 [K04357]
- pdgfbb (107710051): uncharacterized protein LOC107710051 [K04359]
- 107715705: platelet-derived growth factor subunit A-like [K04359]
- pdgfaa (107716439): platelet-derived growth factor subunit A-like isoform X1 [K04359]
- 107718638: platelet-derived growth factor subunit A-like isoform X1 [K04359]
- 107740670: uncharacterized protein LOC107740670 [K04359]
- pdgfab (107753752): platelet-derived growth factor subunit A-like isoform X1 [K04359]
- 107708546: epidermal growth factor receptor-like isoform X1 [K04361; EC 2.7.10.1]
- 107731792: epidermal growth factor receptor-like [K04361; EC 2.7.10.1]
- 107732093: melanoma receptor tyrosine-protein kinase-like isoform X1 [K04361; EC 2.7.10.1]
- 107747514: epidermal growth factor receptor-like isoform X1 [K04361; EC 2.7.10.1]
- 107718396: platelet-derived growth factor receptor alpha [K04363; EC 2.7.10.1]
- 107755213: platelet-derived growth factor receptor alpha-like [K04363; EC 2.7.10.1]
- 107729213: ras-related C3 botulinum toxin substrate 1 [K04392]
- 107736604: ras-related C3 botulinum toxin substrate 1-like [K04392]
- 107745654: ras-related C3 botulinum toxin substrate 1-like [K04392]
- 107752410: ras-related C3 botulinum toxin substrate 1-like [K04392]
- cdc42l2 (107707751): cell division control protein 42 homolog isoform X1 [K04393]
- cdc42l (107714605): cell division control protein 42 homolog [K04393]
- 107724785: cell division control protein 42 homolog [K04393]
- 107751216: cell division control protein 42 homolog [K04393]
- cdc42 (107756639): cell division control protein 42 homolog isoform X1 [K04393]
- 107712729: filamin-A-like isoform X1 [K04437]
- 107737611: filamin-A-like [K04437]
- 107711004: RAC-beta serine/threonine-protein kinase [K04456; EC 2.7.11.1]
- 107714435: RAC-beta serine/threonine-protein kinase-like [K04456; EC 2.7.11.1]
- 107714796: RAC-alpha serine/threonine-protein kinase-like [K04456; EC 2.7.11.1]
- 107715681: RAC-alpha serine/threonine-protein kinase-like [K04456; EC 2.7.11.1]
- akt1 (107716055): RAC-alpha serine/threonine-protein kinase [K04456; EC 2.7.11.1]
- akt2l (107722100): RAC-beta serine/threonine-protein kinase-like [K04456; EC 2.7.11.1]
- 107726567: RAC-alpha serine/threonine-protein kinase-like [K04456; EC 2.7.11.1]
- 107729704: RAC-gamma serine/threonine-protein kinase-like [K04456; EC 2.7.11.1]
- 107733672: RAC-gamma serine/threonine-protein kinase-like [K04456; EC 2.7.11.1]
- 107746086: RAC-gamma serine/threonine-protein kinase-like [K04456; EC 2.7.11.1]
- akt3a (107747540): RAC-gamma serine/threonine-protein kinase isoform X1 [K04456; EC 2.7.11.1]
- 107727103: G1/S-specific cyclin-D1-like [K04503]
- 107730086: G1/S-specific cyclin-D1 [K04503]
- 107705413: thrombospondin-2-like [K04659]
- 107705968: thrombospondin-4-B-like [K04659]
- 107707836: thrombospondin-2-like [K04659]
- 107714313: thrombospondin-3a-like [K04659]
- thbs3a (107719129): thrombospondin-3a [K04659]
- 107720209: thrombospondin-4-B-like [K04659]
- 107731553: thrombospondin-3b-like [K04659]
- 107733073: thrombospondin-4-like [K04659]
- 107737158: thrombospondin-4-B [K04659]
- thbs3b (107738600): thrombospondin-3b [K04659]
- 107739867: thrombospondin-2-like isoform X1 [K04659]
- 107747026: thrombospondin-4-like [K04659]
- 107755534: thrombospondin-2-like isoform X1 [K04659]
- thbs4a (107756306): thrombospondin-4-B-like isoform X1 [K04659]
- 107751707: receptor tyrosine-protein kinase erbB-2-like [K05083; EC 2.7.10.1]
- 107753308: receptor tyrosine-protein kinase erbB-2-like [K05083; EC 2.7.10.1]
- 107706937: insulin-like growth factor 1 receptor isoform X1 [K05087; EC 2.7.10.1]
- 107708213: insulin-like growth factor 1 receptor [K05087; EC 2.7.10.1]
- igf1ra (107738680): insulin-like growth factor 1 receptor isoform X1 [K05087; EC 2.7.10.1]
- 107741044: insulin-like growth factor 1 receptor [K05087; EC 2.7.10.1]
- pdgfrb (107747104): platelet-derived growth factor receptor beta-like [K05089; EC 2.7.10.1]
- 107754478: platelet-derived growth factor receptor beta-like [K05089; EC 2.7.10.1]
- 107705214: vascular endothelial growth factor receptor 1-like isoform X1 [K05096; EC 2.7.10.1]
- 107716416: vascular endothelial growth factor receptor 1-like isoform X1 [K05096; EC 2.7.10.1]
- 107744528: vascular endothelial growth factor receptor kdr-like [K05096; EC 2.7.10.1]
- 107751995: vascular endothelial growth factor receptor kdr-like [K05096; EC 2.7.10.1]
- 107706735: vascular endothelial growth factor receptor 3-like [K05097; EC 2.7.10.1]
- 107712307: vascular endothelial growth factor receptor 3 [K05097; EC 2.7.10.1]
- 107718422: vascular endothelial growth factor receptor 2-like [K05098; EC 2.7.10.1]
- 107755244: vascular endothelial growth factor receptor 2 isoform X1 [K05098; EC 2.7.10.1]
- 107716667: hepatocyte growth factor receptor-like isoform X1 [K05099; EC 2.7.10.1]
- 107710132: vascular endothelial growth factor A-A-like isoform X1 [K05448]
- 107715260: vascular endothelial growth factor A-like [K05448]
- 107725277: vascular endothelial growth factor A-A-like isoform X1 [K05448]
- 107726022: vascular endothelial growth factor A-A-like isoform X1 [K05448]
- vegfaa (107737030): vascular endothelial growth factor A-A isoform X1 [K05448]
- 107737103: vascular endothelial growth factor C-like isoform X1 [K05449]
- 107737256: vascular endothelial growth factor D-like isoform X1 [K05449]
- vegfd (107751140): vascular endothelial growth factor D-like isoform X1 [K05449]
- 107752233: vascular endothelial growth factor C-like [K05449]
- 107723796: platelet-derived growth factor C-like [K05450]
- 107725770: platelet-derived growth factor D-like isoform X1 [K05450]
- pdgfc (107740106): platelet-derived growth factor C-like isoform X1 [K05450]
- 107756229: platelet-derived growth factor D-like isoform X1 [K05450]
- 107725558: insulin-like growth factor I, adult form isoform X1 [K05459]
- igf1 (107744912): insulin-like growth factor I, adult form [K05459]
- 107755307: insulin-like growth factor I [K05459]
- 107723941: hepatocyte growth factor-like [K05460]
- 107732993: hepatocyte growth factor-like [K05460]
- 107738418: hepatocyte growth factor-like [K05460]
- 107738831: hepatocyte growth factor-like [K05460]
- lamc1 (107722047): laminin subunit gamma-1 [K05635]
- 107726890: laminin subunit gamma-1-like [K05635]
- lamb1a (107712496): laminin subunit beta-1 [K05636]
- 107739090: laminin subunit beta-1-like [K05636]
- lamb1b (107755155): laminin subunit beta-1-like [K05636]
- lama2 (107711612): LOW QUALITY PROTEIN: laminin subunit alpha-2 [K05637]
- 107740527: LOW QUALITY PROTEIN: laminin subunit alpha-2-like [K05637]
- 107743991: laminin subunit alpha-1-like [K05637]
- 107747483: laminin subunit alpha-1-like [K05637]
- 107716503: B-cadherin-like [K05689]
- 107730137: B-cadherin-like [K05689]
- 107736454: B-cadherin-like [K05689]
- 107722944: actin, cytoplasmic 1 [K05692]
- actb1 (107725373): actin, cytoplasmic 1 [K05692]
- 107725374: actin, cytoplasmic 1 [K05692]
- actn1 (107705429): alpha-actinin-1-like isoform X1 [K05699]
- 107731818: alpha-actinin-4-like [K05699]
- actn4 (107737420): alpha-actinin-4 isoform X1 [K05699]
- 107739883: alpha-actinin-1 isoform X1 [K05699]
- 107718685: vinculin-like [K05700]
- vcla (107726962): vinculin isoform X1 [K05700]
- 107743588: vinculin-like [K05700]
- 107748304: vinculin-like [K05700]
- 107738191: proto-oncogene tyrosine-protein kinase Src [K05704; EC 2.7.10.2]
- 107754892: proto-oncogene tyrosine-protein kinase Src-like isoform X1 [K05704; EC 2.7.10.2]
- 107716781: fibronectin-like [K05717]
- 107721590: fibronectin-like [K05717]
- 107755319: LOW QUALITY PROTEIN: integrin alpha-L-like [K05718]
- 107713907: integrin beta-1-like [K05719]
- 107721734: integrin beta-1-like [K05719]
- itgb1a (107734314): integrin beta-1-like [K05719]
- itgb1b (107749113): integrin beta-1-A-like [K05719]
- 107741772: focal adhesion kinase 1-like [K05725; EC 2.7.10.2]
- arhgef6 (107744508): Rho guanine nucleotide exchange factor 6 [K05729]
- 107724377: paxillin-like [K05760]
- pxna (107725082): paxillin-like [K05760]
- 107748058: proteoglycan 4-like [K05760]
- 107753001: paxillin [K05760]
- pxnb (107754409): paxillin-like isoform X1 [K05760]
- col1a1b (107708989): collagen alpha-1(I) chain-like isoform X1 [K06236]
- 107717204: collagen alpha-1(I) chain-like [K06236]
- 107720033: collagen alpha-1(I) chain-like [K06236]
- 107722140: collagen alpha-2(I) chain-like [K06236]
- 107731699: collagen alpha-2(I) chain-like [K06236]
- 107740634: collagen alpha-1(I) chain-like isoform X1 [K06236]
- 107707901: collagen alpha-5(IV) chain-like [K06237]
- 107711551: collagen alpha-6(IV) chain-like [K06237]
- col4a5 (107711567): collagen alpha-5(IV) chain isoform X1 [K06237]
- 107715897: collagen alpha-2(IV) chain-like [K06237]
- 107715912: collagen alpha-1(IV) chain-like isoform X1 [K06237]
- col4a2 (107721566): collagen alpha-2(IV) chain-like [K06237]
- 107721605: collagen alpha-1(IV) chain-like isoform X1 [K06237]
- 107730819: LOW QUALITY PROTEIN: collagen alpha-4(IV) chain-like [K06237]
- col4a3 (107739767): collagen alpha-5(IV) chain-like [K06237]
- 107750310: collagen alpha-6(IV) chain-like [K06237]
- 107705786: collagen alpha-6(VI) chain-like [K06238]
- 107715812: collagen alpha-1(VI) chain-like [K06238]
- 107715814: collagen alpha-2(VI) chain-like isoform X1 [K06238]
- 107718214: collagen alpha-1(VI) chain-like isoform X1 [K06238]
- 107718216: collagen alpha-2(VI) chain-like isoform X1 [K06238]
- 107723650: collagen alpha-3(VI) chain-like [K06238]
- 107725234: collagen alpha-3(VI) chain-like [K06238]
- 107734282: collagen alpha-6(VI) chain-like [K06238]
- 107734283: collagen alpha-6(VI) chain-like [K06238]
- 107755689: collagen alpha-6(VI) chain-like [K06238]
- 107705144: laminin subunit alpha-3-like [K06240]
- 107705651: laminin subunit alpha-5-like [K06240]
- 107708592: laminin subunit alpha-3-like [K06240]
- 107727012: LOW QUALITY PROTEIN: laminin subunit alpha-5-like [K06240]
- lama4 (107715692): laminin subunit alpha-4 [K06241]
- lamb2 (107712697): laminin subunit beta-2-like [K06243]
- lamb2l (107712713): laminin subunit beta-1-like [K06243]
- 107737594: laminin subunit beta-2-like isoform X1 [K06243]
- 107737682: laminin subunit beta-2-like [K06243]
- lamb3 (107710800): laminin subunit beta-3 [K06244]
- lamb4 (107712510): laminin subunit beta-4-like [K06245]
- 107722066: laminin subunit gamma-2-like [K06246]
- 107726891: LOW QUALITY PROTEIN: laminin subunit gamma-2-like [K06246]
- 107718641: laminin subunit gamma-3-like [K06247]
- 107757520: laminin subunit gamma-3-like [K06247]
- 107706882: chondroadherin-like [K06248]
- 107727306: chondroadherin-like [K06248]
- reln (107711363): reelin [K06249; EC 3.4.21.-]
- 107728186: reelin-like [K06249; EC 3.4.21.-]
- vtnb (107731971): vitronectin-like [K06251]
- 107709842: tenascin-like [K06252]
- 107715542: tenascin-like [K06252]
- 107715756: tenascin-like [K06252]
- 107722042: tenascin-R-like [K06252]
- 107722078: tenascin-N-like isoform X1 [K06252]
- tnxbb (107724633): tenascin-like [K06252]
- 107725145: LOW QUALITY PROTEIN: tenascin-like [K06252]
- 107726886: LOW QUALITY PROTEIN: tenascin-R-like [K06252]
- 107726927: tenascin-N-like isoform X1 [K06252]
- 107757727: tenascin-X-like isoform X1 [K06252]
- 107712503: talin-2-like [K06271]
- 107715875: talin-1-like isoform X1 [K06271]
- 107737170: talin-1-like [K06271]
- 107739102: talin-2 [K06271]
- tln2a (107741407): talin-2-like [K06271]
- 107718724: integrin-linked protein kinase-like isoform X1 [K06272; EC 2.7.11.1]
- 107720653: integrin-linked protein kinase [K06272; EC 2.7.11.1]
- 107707483: alpha-parvin-like isoform X1 [K06275]
- 107727093: alpha-parvin-like [K06275]
- 107730072: alpha-parvin [K06275]
- parvg (107744221): gamma-parvin isoform X1 [K06275]
- 107744231: beta-parvin-like isoform X1 [K06275]
- 107754387: beta-parvin-like [K06275]
- 107708962: integrin alpha-M-like [K06461]
- 107708963: integrin alpha-X-like [K06461]
- 107739438: integrin beta-2-like [K06464]
- 107755371: integrin beta-2-like [K06464]
- itga2b (107725055): integrin alpha-8-like [K06476]
- itga1 (107713335): integrin alpha-1 isoform X1 [K06480]
- 107713336: integrin alpha-2-like [K06481]
- 107713338: integrin alpha-2-like [K06481]
- 107744091: integrin alpha-2-like [K06481]
- 107744146: integrin alpha-2-like [K06481]
- 107708875: LOW QUALITY PROTEIN: integrin alpha-3-like [K06482]
- 107709989: integrin alpha-3-like [K06482]
- itga3b (107739753): integrin alpha-3 [K06482]
- 107717001: integrin alpha-4-like isoform X1 [K06483]
- itga4 (107755364): integrin alpha-4 [K06483]
- 107723722: integrin alpha-5-like [K06484]
- itga5 (107756357): integrin alpha-5 [K06484]
- 107708686: integrin alpha-6-like [K06485]
- 107738477: integrin alpha-6-like [K06485]
- itga6l (107740164): integrin alpha-6-like isoform X1 [K06485]
- 107742949: integrin alpha-6-like [K06485]
- itga6a (107745248): LOW QUALITY PROTEIN: integrin alpha-6-like [K06485]
- itgav (107749889): integrin alpha-V [K06487]
- 107752904: integrin alpha-V-like [K06487]
- 107706862: integrin beta-3-like [K06493]
- 107727289: integrin beta-3-like [K06493]
- itgb3a (107754700): integrin beta-3-like isoform X1 [K06493]
- 107716387: integrin alpha-E-like [K06524]
- 107727934: integrin alpha-E-like [K06524]
- 107725294: LOW QUALITY PROTEIN: integrin beta-4-like [K06525]
- itgb4 (107758026): integrin beta-4-like isoform X1 [K06525]
- 107715100: vascular cell adhesion protein 1-like [K06527]
- 107754051: neural cell adhesion molecule 1-like [K06527]
- vcam1 (107757455): vascular cell adhesion protein 1 [K06527]
- 107713863: integrin alpha-7-like [K06583]
- itga7 (107713866): integrin alpha-7-like isoform X1 [K06583]
- 107717802: integrin alpha-8-like [K06584]
- itga8 (107738861): integrin alpha-8 [K06584]
- itga9 (107733329): integrin alpha-9 [K06585]
- 107754575: integrin alpha-9-like [K06585]
- 107707172: integrin alpha-10-like [K06586]
- 107743189: integrin alpha-10-like [K06586]
- 107738627: integrin alpha-11-like [K06587]
- 107740496: integrin alpha-11-like [K06587]
- 107745098: integrin alpha-11-like isoform X1 [K06587]
- 107755089: integrin alpha-11-like [K06587]
- itgb5 (107723672): integrin beta-5-like [K06588]
- 107725247: integrin beta-5-like isoform X1 [K06588]
- 107718899: integrin beta-6-like [K06589]
- 107747010: integrin beta-6-like [K06589]
- 107711053: integrin beta-7-like [K06590]
- 107740576: integrin beta-7-like [K06590]
- 107709728: integrin beta-8-like [K06591]
- itgb8 (107755959): integrin beta-8 isoform X1 [K06591]
- 107729354: nephronectin-like isoform X1 [K06824]
- 107750194: nephronectin-like [K06824]
- 107757009: nephronectin-like isoform X1 [K06824]
- fbn1 (107713176): LOW QUALITY PROTEIN: fibrillin-1-like [K06825]
- 107740798: LOW QUALITY PROTEIN: fibrillin-1-like [K06825]
- mtor (107727986): serine/threonine-protein kinase mTOR [K07203; EC 2.7.11.1]
- 107738932: serine/threonine-protein kinase mTOR-like [K07203; EC 2.7.11.1]
- rac2 (107732889): ras-related C3 botulinum toxin substrate 2 isoform X1 [K07860]
- 107733870: ras-related C3 botulinum toxin substrate 2-like [K07860]
- rac3b (107708991): ras-related C3 botulinum toxin substrate 3-like [K07861]
- rac3a (107719987): ras-related C3 botulinum toxin substrate 3 [K07861]
- 107720282: ras-related C3 botulinum toxin substrate 3-like [K07861]
- 107721474: ras-related C3 botulinum toxin substrate 3 [K07861]
- 107712764: collagen alpha-2(IX) chain-like [K08131]
- 107713563: collagen alpha-3(IX) chain-like isoform X1 [K08131]
- 107718896: collagen alpha-1(IX) chain-like [K08131]
- 107719903: collagen alpha-3(IX) chain-like [K08131]
- col9a2 (107722164): collagen alpha-2(IX) chain-like [K08131]
- 107727315: collagen alpha-2(IX) chain-like [K08131]
- 107736861: collagen alpha-1(IX) chain-like [K08131]
- 107747272: collagen alpha-1(IX) chain-like [K08131]
- 107753862: collagen alpha-1(IX) chain-like [K08131]
- 107707471: G1/S-specific cyclin-D2-like [K10151]
- 107710106: G1/S-specific cyclin-D2-like [K10151]
- 107725932: G1/S-specific cyclin-D2-like isoform X1 [K10151]
- 107729433: G1/S-specific cyclin-D2-like [K10151]
- ccnd2a (107732799): G1/S-specific cyclin-D2-like [K10151]
- 107732861: G1/S-specific cyclin-D2-like [K10151]
- ccnd3 (107723118): G1/S-specific cyclin-D2-like isoform X1 [K10152]
- tgfb1b (107706521): transforming growth factor beta-1-like [K13375]
- 107744019: transforming growth factor beta-1-like [K13375]
- 107745447: transforming growth factor beta-1-like [K13375]
- 107754964: transforming growth factor beta-1 [K13375]
- 107719693: thrombospondin-1-like [K16857]
- 107721311: thrombospondin-1-like [K16857]
- thbs1a (107743901): thrombospondin-1-like isoform X1 [K16857]
- 107756566: thrombospondin-1-like [K16857]
- pgfa (107712199): placenta growth factor-like [K16859]
- pgfb (107732225): placenta growth factor-like [K16859]
- 107739261: placenta growth factor-like [K16859]
- 107742721: kindlin 1 [K17082]
- fermt1 (107756669): kindlin 1 [K17082]
- 107723263: fermitin family homolog 2-like [K17083]
- fermt2 (107752717): fermitin family homolog 2 isoform X1 [K17083]
- 107730539: fermitin family homolog 3-like isoform X1 [K17084]
- 107741613: fermitin family homolog 3-like [K17084]
- 107755658: fermitin family homolog 3-like [K17084]
- 107756484: fermitin family homolog 3-like [K17084]
- 107717652: platelet-derived growth factor subunit B-like [K17386]
- pdgfba (107720370): adenylate cyclase, terminal-differentiation specific-like [K17386]
- 107736246: putative cyclin-dependent serine/threonine-protein kinase DDB_G0272797/DDB_G0274007 [K17386]
- 107715436: collagen alpha-1(II) chain-like isoform X1 [K19719]
- 107731244: collagen alpha-1(II) chain-like [K19719]
- col2a1b (107742021): collagen alpha-1(II) chain isoform X1 [K19719]
- 107709151: LIM and senescent cell antigen-like-containing domain protein 1 [K23354]
- 107715819: LIM and senescent cell antigen-like-containing domain protein 1 isoform X1 [K23354]
- 107718219: LIM and senescent cell antigen-like-containing domain protein 1 isoform X1 [K23354]
- 107746850: extracellular matrix protein FRAS1-like [K23379]
- 107752371: extracellular matrix protein FRAS1-like [K23379]
- 107715059: FRAS1-related extracellular matrix protein 1-like [K23380]
- 107718779: FRAS1-related extracellular matrix protein 2-like [K23380]
- 107720635: FRAS1-related extracellular matrix protein 2-like isoform X1 [K23380]
- 107728586: FRAS1-related extracellular matrix protein 1-like [K23380]
- 107730863: FRAS1-related extracellular matrix protein 2-like [K23380]
- frem1a (107738332): FRAS1-related extracellular matrix protein 1 [K23380]
- 107752721: FRAS1-related extracellular matrix protein 2-like [K23380]
- flnba (107712990): filamin-B-like isoform X1 [K27392]
- flnbb (107737717): filamin-A-like [K27392]
- flnb (107747421): filamin-B isoform X1 [K27392]
